A KEGG organism pathway
Organism: Thiomonas arsenitoxydans (Prokaryotes > Bacteria > Betaproteobacteria > Thiomonas)
Derived from the reference map by orthology, which does not show that the pathway is active here.

Reaction sequence 1
1) L-Glutamate => L-Glutamyl 5-phosphate. ATP + L-Glutamate <=> ADP + L-Glutamyl 5-phosphate (R00239, EC 2.7.2.11). Catalysed by glutamate 5-kinase: proB (THI_0636).
2) L-Glutamyl 5-phosphate => L-Glutamate 5-semialdehyde. L-Glutamate 5-semialdehyde + Orthophosphate + NADP+ <=> L-Glutamyl 5-phosphate + NADPH + H+ (R03313, EC 1.2.1.41). Catalysed by glutamate-5-semialdehyde dehydrogenase: proA (THI_3457).
3) L-Glutamate 5-semialdehyde <=> (S)-1-Pyrroline-5-carboxylate. L-Glutamate 5-semialdehyde <=> (S)-1-Pyrroline-5-carboxylate + H2O (R03314). Non-enzymatic.
4) (S)-1-Pyrroline-5-carboxylate <=> L-Proline. L-Proline + NADP+ <=> (S)-1-Pyrroline-5-carboxylate + NADPH + H+ (R01251, EC 1.5.1.2). Catalysed by pyrroline-5-carboxylate reductase: proC (THI_0668).

Reaction sequence 2
1) L-Proline => (S)-1-Pyrroline-5-carboxylate. L-Proline + Quinone <=> (S)-1-Pyrroline-5-carboxylate + Hydroquinone (R01253, EC 1.5.5.2). Catalysed by RHH-type transcriptional regulator, proline utilization regulon repressor / proline dehydrogenase / delta 1-pyrroline-5-carboxylate dehydrogenase: putA (THI_0912).
2) (S)-1-Pyrroline-5-carboxylate <=> L-Glutamate 5-semialdehyde. L-Glutamate 5-semialdehyde <=> (S)-1-Pyrroline-5-carboxylate + H2O (R03314). Non-enzymatic.
3) L-Glutamate 5-semialdehyde => L-Glutamate. L-Glutamate 5-semialdehyde + NADP+ + H2O <=> L-Glutamate + NADPH + H+ (R13148, EC 1.2.1.88). Catalysed by RHH-type transcriptional regulator, proline utilization regulon repressor / proline dehydrogenase / delta 1-pyrroline-5-carboxylate dehydrogenase: putA.

Reaction sequence 3 (genes listed for only part of it)
1) L-Arginine => Agmatine. L-Arginine <=> Agmatine + CO2 (R00566, EC 4.1.1.19). Catalysed by arginine decarboxylase: THI_1883.
2) Agmatine => Putrescine. Agmatine + H2O <=> Putrescine + Urea (R01157, EC 3.5.3.11). Catalysed by agmatinase: THI_0191.
3) New starting compound: S-Adenosyl-L-methionine => S-Adenosylmethioninamine. Reaction R00178. No gene is listed for this step.
4) S-Adenosylmethioninamine + Putrescine => Spermidine. S-Adenosylmethioninamine + Putrescine <=> 5'-Methylthioadenosine + Spermidine (R01920, EC 2.5.1.16). Catalysed by spermidine synthase: THI_0317.

Further reactions
  gamma-L-Glutamylputrescine => gamma-Glutamyl-gamma-aminobutyraldehyde. gamma-L-Glutamylputrescine + H2O + Oxygen <=> gamma-Glutamyl-gamma-aminobutyraldehyde + Ammonia + Hydrogen peroxide (R07415, EC 1.4.3.-). Catalysed by gamma-glutamylputrescine oxidase: THI_0192.
  (S)-1-Pyrroline-5-carboxylate <=> L-Proline. L-Proline + NAD+ <=> (S)-1-Pyrroline-5-carboxylate + NADH + H+ (R01248, EC 1.5.1.2). Catalysed by pyrroline-5-carboxylate reductase: proC.
  L-Arginine => L-Ornithine. L-Arginine + H2O <=> L-Ornithine + Urea (R00551, EC 3.5.3.1). Catalysed by arginase: arcA (THI_2516).
  4-Guanidinobutanamide => 4-Guanidinobutanoate. 4-Guanidinobutanamide + H2O <=> 4-Guanidinobutanoate + Ammonia (R03180, EC 3.5.1.4). Catalysed by amidase: THI_3487.
  4-Guanidinobutanal => 4-Guanidinobutanoate. 4-Guanidinobutanal + NAD+ + H2O <=> 4-Guanidinobutanoate + NADH + H+ (R03177, EC 1.2.1.54). Catalysed by 4-guanidinobutyraldehyde dehydrogenase / NAD-dependent aldehyde dehydrogenase: puuC (THI_0208).
  4-Aminobutyraldehyde => 4-Aminobutanoate. 4-Aminobutyraldehyde + NAD+ + H2O <=> 4-Aminobutanoate + NADH + H+ (R02549, EC 1.2.1.-). Catalysed by 4-guanidinobutyraldehyde dehydrogenase / NAD-dependent aldehyde dehydrogenase: puuC.
  Putrescine => 4-Aminobutyraldehyde. Putrescine + Pyruvate <=> 4-Aminobutyraldehyde + L-Alanine (R08714, EC 2.6.1.113). Catalysed by putrescine---pyruvate transaminase: THI_0201.
  Creatinine <=> Creatine. Creatinine + H2O <=> Creatine (R01884, EC 3.5.2.10). Catalysed by creatinine amidohydrolase: THI_3655.
  L-Glutamate 5-semialdehyde => L-Glutamate. L-Glutamate 5-semialdehyde + NAD+ + H2O <=> L-Glutamate + NADH + H+ (R00245, EC 1.2.1.88). Catalysed by RHH-type transcriptional regulator, proline utilization regulon repressor / proline dehydrogenase / delta 1-pyrroline-5-carboxylate dehydrogenase: putA.
  (S)-1-Pyrroline-5-carboxylate => L-Glutamate. (S)-1-Pyrroline-5-carboxylate + NAD+ + 2 H2O <=> L-Glutamate + NADH + H+ (R00707, EC 1.2.1.88). Catalysed by RHH-type transcriptional regulator, proline utilization regulon repressor / proline dehydrogenase / delta 1-pyrroline-5-carboxylate dehydrogenase: putA.
  L-1-Pyrroline-3-hydroxy-5-carboxylate => Hydroxyproline. Hydroxyproline + NAD+ <=> L-1-Pyrroline-3-hydroxy-5-carboxylate + NADH + H+ (R03291, EC 1.5.1.2). Catalysed by pyrroline-5-carboxylate reductase: proC.
  L-1-Pyrroline-3-hydroxy-5-carboxylate => Hydroxyproline. Hydroxyproline + NADP+ <=> L-1-Pyrroline-3-hydroxy-5-carboxylate + NADPH + H+ (R03293, EC 1.5.1.2). Catalysed by pyrroline-5-carboxylate reductase: proC.
  L-4-Hydroxyglutamate semialdehyde => L-erythro-4-Hydroxyglutamate. L-erythro-4-Hydroxyglutamate + NADH + H+ <=> L-4-Hydroxyglutamate semialdehyde + NAD+ + H2O (R05051, EC 1.2.1.88). Catalysed by RHH-type transcriptional regulator, proline utilization regulon repressor / proline dehydrogenase / delta 1-pyrroline-5-carboxylate dehydrogenase: putA.
  L-erythro-4-Hydroxyglutamate => (4R)-4-Hydroxy-2-oxoglutarate. D-Aspartate + (4R)-4-Hydroxy-2-oxoglutarate <=> Oxaloacetate + L-erythro-4-Hydroxyglutamate (R05053, EC 2.6.1.21). Catalysed by D-alanine transaminase: THI_3446.
  L-1-Pyrroline-3-hydroxy-5-carboxylate => L-erythro-4-Hydroxyglutamate. L-1-Pyrroline-3-hydroxy-5-carboxylate + NAD+ + 2 H2O <=> L-erythro-4-Hydroxyglutamate + NADH + H+ (R04444, EC 1.2.1.88). Catalysed by RHH-type transcriptional regulator, proline utilization regulon repressor / proline dehydrogenase / delta 1-pyrroline-5-carboxylate dehydrogenase: putA.
  L-1-Pyrroline-3-hydroxy-5-carboxylate => L-erythro-4-Hydroxyglutamate. L-1-Pyrroline-3-hydroxy-5-carboxylate + NADP+ + 2 H2O <=> L-erythro-4-Hydroxyglutamate + NADPH + H+ (R04445, EC 1.2.1.88). Catalysed by RHH-type transcriptional regulator, proline utilization regulon repressor / proline dehydrogenase / delta 1-pyrroline-5-carboxylate dehydrogenase: putA.
  Peptide => L-Proline. Peptide + H2O <=> L-Proline + Peptide (R00135, EC 3.4.11.5). Catalysed by proline iminopeptidase: pip (THI_2572).

The pathway described above: Arginine and proline metabolism - Thiomonas arsenitoxydans
KEGG pathway thi00330
Class: Metabolism > Amino acid metabolism

Modules complete in this genome
  Proline biosynthesis, glutamate => proline (M00015)
  Proline degradation, proline => glutamate (M00970)
